A KEGG organism pathway
Organism: Luteibacter anthropi (Prokaryotes > Bacteria > other Gammaproteobacteria > Luteibacter)
The steps and any description are KEGG's general ones. This genome's genes are matched to them by orthology.

## Reaction sequence 1 (genes listed for only part of it)
1) UDP-N-acetyl-alpha-D-glucosamine => UDP-3-O-(3-hydroxytetradecanoyl)-N-acetylglucosamine. (3R)-3-Hydroxytetradecanoyl-[acyl-carrier protein] + UDP-N-acetyl-alpha-D-glucosamine <=> Acyl-carrier protein + UDP-3-O-(3-hydroxytetradecanoyl)-N-acetylglucosamine (R04567, EC 2.3.1.129). Catalysed by UDP-N-acetylglucosamine acyltransferase: lpxA (KR767_12305).
2) UDP-3-O-(3-hydroxytetradecanoyl)-N-acetylglucosamine => UDP-3-O-(3-hydroxytetradecanoyl)-D-glucosamine. UDP-3-O-(3-hydroxytetradecanoyl)-N-acetylglucosamine + H2O <=> UDP-3-O-(3-hydroxytetradecanoyl)-D-glucosamine + Acetate (R04587, EC 3.5.1.108). Catalysed by UDP-3-O-[3-hydroxymyristoyl] N-acetylglucosamine deacetylase: lpxC (KR767_10555).
3) UDP-3-O-(3-hydroxytetradecanoyl)-D-glucosamine => UDP-2,3-bis(3-hydroxytetradecanoyl)glucosamine. UDP-3-O-(3-hydroxytetradecanoyl)-D-glucosamine + (3R)-3-Hydroxytetradecanoyl-[acyl-carrier protein] <=> UDP-2,3-bis(3-hydroxytetradecanoyl)glucosamine + Acyl-carrier protein (R04550, EC 2.3.1.191). Catalysed by UDP-3-O-[3-hydroxymyristoyl] glucosamine N-acyltransferase: lpxD (KR767_12315).
4) UDP-2,3-bis(3-hydroxytetradecanoyl)glucosamine => Lipid X. UDP-2,3-bis(3-hydroxytetradecanoyl)glucosamine + H2O <=> UMP + Lipid X (R04549, EC 3.6.1.54). Catalysed by UDP-2,3-diacylglucosamine hydrolase: KR767_13470.
5) UDP-2,3-bis(3-hydroxytetradecanoyl)glucosamine + Lipid X => Lipid A disaccharide. UDP-2,3-bis(3-hydroxytetradecanoyl)glucosamine + Lipid X <=> UDP + Lipid A disaccharide (R04606, EC 2.4.1.182). Catalysed by lipid-A-disaccharide synthase: lpxB (KR767_12300).
6) Lipid A disaccharide => 2,3,2'3'-Tetrakis(3-hydroxytetradecanoyl)-D-glucosaminyl-1,6-beta-D-glucosamine 1,4'-bisphosphate. ATP + Lipid A disaccharide <=> ADP + 2,3,2'3'-Tetrakis(3-hydroxytetradecanoyl)-D-glucosaminyl-1,6-beta-D-glucosamine 1,4'-bisphosphate (R04657, EC 2.7.1.130). Catalysed by tetraacyldisaccharide 4'-kinase: lpxK (KR767_18270).
7) 2,3,2'3'-Tetrakis(3-hydroxytetradecanoyl)-D-glucosaminyl-1,6-beta-D-glucosamine 1,4'-bisphosphate => 3-Deoxy-D-manno-octulosonyl-lipid IV(A). 2,3,2'3'-Tetrakis(3-hydroxytetradecanoyl)-D-glucosaminyl-1,6-beta-D-glucosamine 1,4'-bisphosphate + CMP-3-deoxy-D-manno-octulosonate <=> 3-Deoxy-D-manno-octulosonyl-lipid IV(A) + CMP (R04658, EC 2.4.99.12). Catalysed by 3-deoxy-D-manno-octulosonic-acid transferase: waaA (KR767_04350).
8) 3-Deoxy-D-manno-octulosonyl-lipid IV(A) => KDO2-lipid IVA. 3-Deoxy-D-manno-octulosonyl-lipid IV(A) + CMP-3-deoxy-D-manno-octulosonate <=> KDO2-lipid IVA + CMP (R05074, EC 2.4.99.13). Catalysed by 3-deoxy-D-manno-octulosonic-acid transferase: waaA.
9) KDO2-lipid IVA => Lauroyl-KDO2-lipid IV(A). Dodecanoyl-[acyl-carrier protein] + KDO2-lipid IVA <=> Lauroyl-KDO2-lipid IV(A) + Acyl-carrier protein (R05146, EC 2.3.1.241). Catalysed by Kdo2-lipid IVA lauroyltransferase/acyltransferase: lpxL (KR767_04355), KR767_07975.
10) Lauroyl-KDO2-lipid IV(A) => KDO2-lipid A. Reaction R05075. No gene is listed for this step.

## Further reactions
3-Deoxy-D-manno-octulosonyl-lipid IV(A) => 4-O-Phospho-alpha-Kdo-(2->6)-lipid IVA. 3-Deoxy-D-manno-octulosonyl-lipid IV(A) + ATP <=> 4-O-Phospho-alpha-Kdo-(2->6)-lipid IVA + ADP (R09767, EC 2.7.1.166). Catalysed by 3-deoxy-D-manno-octulosonic acid kinase: KR767_21200.
KDO2-lipid A => (S)-2-Hydroxymyristate-modified lipid A. KDO2-lipid A + 2-Oxoglutarate + Oxygen <=> (S)-2-Hydroxymyristate-modified lipid A + Succinate + CO2 (R12210, EC 1.14.11.-). Catalysed by beta-hydroxylase: KR767_13530.
Octadecanoyl-[acyl-carrier protein] + H. pylori KDO2-lipid IVA <=> Stearoyl-KDO2-lipid IVA + Acyl-carrier protein (R12193, EC 2.3.1.-). Catalysed by Kdo2-lipid IVA lauroyltransferase/acyltransferase: lpxL, KR767_07975.
3-Deoxy-D-manno-octulosonyl-lipid IV(A) + CMP-3-deoxy-D-manno-octulosonate <=> Di[3-deoxy-D-manno-octulosonyl]-lipid IV(A) + CMP (R06285, EC 2.4.99.13). Catalysed by 3-deoxy-D-manno-octulosonic-acid transferase: waaA.

This pathway is Lipopolysaccharide biosynthesis - Luteibacter anthropi.
KEGG pathway lanh00540
Class: Metabolism > Glycan biosynthesis and metabolism

Lipopolysaccharide (LPS) is the major component of the outer membrane of Gram-negative bacteria consisting of three domains: a hydrophobic anchor called lipid A, a non-repeating core oligosaccharide (OS) and a repetitive glycan polymer called O-antigen or O-polysaccharide (O-PS). The enzymes for the biosynthesis of lipid A are well conserved among Gram-negative bacterial species. The core OS connecting lipid A with O-antigen is divided into inner and outer parts. Five core types, K-12 and R1-R4, are identified in Escherichia coli, with the common inner part composed of Kdo (ketodeoxyoctulosonic acid) and Hep (heptose) residues and the outer part made of various sugar residues. O-antigen is the most variable part used for serotyping of pathogenic Escherichia coli, where about 170 types are known. All three domains are involved in toxicity, pathogenicity, antimicrobial resistance and other activities.
